Folate Metabolism in Desulfovibrio alcoholivorans DSM 5433
Subsystem of EMBL GEMs Desulfovibrio alcoholivorans DSM 5433, a genome-scale metabolic model of Desulfovibrio alcoholivorans DSM 5433. It holds 8 reactions and 6 genes.
The model file names no subsystems; reactions are grouped by the subsystem or pathway that their identifiers have in BiGG, VMH, KEGG or MetaCyc, so a group may be only a fragment of its pathway.

1. Alkaline phosphatase  Dihydroneopterin, EC 3.1.3.1
   2-Amino-4-hydroxy-6-(erythro-1,2,3-trihydroxypropyl)dihydropteridine triphosphate + 3 H2O -> Dihydroneopterin + 2 H+ + 3 Phosphate  (cytosol)
   Genes: WP_029459525.1

2. Glycolaldehyde dehydrogenase, EC 1.2.1.21
   Glycolaldehyde + H2O + Nicotinamide adenine dinucleotide -> Glycolate + 2 H+ + Nicotinamide adenine dinucleotide - reduced  (cytosol)
   Genes: WP_084158644.1

3. Formyltetrahydrofolate deformylase, EC 3.5.1.10
   10-Formyltetrahydrofolate + H2O -> Formate + H+ + 5,6,7,8-Tetrahydrofolate  (cytosol)
   Genes: WP_029458079.1

4. Formate-tetrahydrofolate ligase, EC 6.3.4.3
   ATP + Formate + 5,6,7,8-Tetrahydrofolate -> 10-Formyltetrahydrofolate + ADP + Phosphate  (cytosol)
   Genes: WP_029460328.1

5. Methenyltetrahydrofolate cyclohydrolase, EC 3.5.4.9
   H2O + 5,10-Methenyltetrahydrofolate <-> 10-Formyltetrahydrofolate + H+  (cytosol)
   Genes: WP_029460328.1

6. Glycine Cleavage System, EC 2.1.2.10
   Glycine + Nicotinamide adenine dinucleotide + 5,6,7,8-Tetrahydrofolate -> CO2 + 5,10-Methylenetetrahydrofolate + Nicotinamide adenine dinucleotide - reduced + Ammonium  (cytosol)
   Genes: WP_029457975.1

7. Methylenetetrahydrofolate dehydrogenase (NADP), EC 1.5.1.5
   5,10-Methylenetetrahydrofolate + Nicotinamide adenine dinucleotide phosphate <-> 5,10-Methenyltetrahydrofolate + Nicotinamide adenine dinucleotide phosphate - reduced  (cytosol)
   Genes: WP_029460328.1

8. 5 10 methylenetetrahydrofolatereductase  NADPH, EC 1.5.1.20
   2 H+ + 5,10-Methylenetetrahydrofolate + Nicotinamide adenine dinucleotide phosphate - reduced -> 5-Methyltetrahydrofolate + Nicotinamide adenine dinucleotide phosphate  (cytosol)
   Genes: WP_029456867.1

Genes: WP_029459525.1, WP_029458079.1, WP_029460328.1, WP_084158644.1, WP_029457975.1, WP_029456867.1